Malonyl-CoA biosynthesis in Stieleria varia

Class: Lipid metabolism. Proteins placed by automatic annotation (unreviewed entries).

Sub-pathway: malonyl-CoA from acetyl-CoA
Step 1 of 1: biotin carboxylase (EC 6.3.4.14). Genes: accC (Pla52n_35140, A0A5C6AWG0)
  N(6)-biotinyl-L-lysyl-[protein] + hydrogencarbonate + ATP = N(6)-carboxybiotinyl-L-lysyl-[protein] + ADP + phosphate + H(+) [RHEA:13501]
Step 1 of 1: acetyl-CoA carboxytransferase (EC 2.1.3.15). Genes: accA (Pla52n_41180, A0A5C6ANC4), accD (Pla52n_09770, A0A5C6BD73)
  N(6)-carboxybiotinyl-L-lysyl-[protein] + acetyl-CoA = N(6)-biotinyl-L-lysyl-[protein] + malonyl-CoA [RHEA:54728]
